EMBL GEMs Corynebacterium humireducens NBRC 106098 DSM 45392: Redox Metabolism
Organism: Corynebacterium humireducens NBRC 106098 DSM 45392
8 reactions and 9 genes.
The model file names no subsystems; reactions are grouped by the subsystem or pathway that their identifiers have in BiGG, VMH, KEGG or MetaCyc, so a group may be only a fragment of its pathway.

reaction | equation | compartment | EC | gene rule | PMID
ALDD1: Aldehyde dehydrogenase  formaldehyde  NAD | Formaldehyde + H2O + NAD+ → Formate + 2 H+ + NADH | cytosol | 1.2.1.46 | WP_040084618.1 or WP_040086530.1 | -
FORMCOAL | ATP + CoA + Formate → AMP + Formyl-CoA + Diphosphate | cytosol | - | - | -
FCOAH2: Formyl coa hydrolase | Formyl-CoA + H2O → CoA + Formate + H+ | cytosol | 3.1.2.10 | WP_040085972.1 | -
BMNMSHS | Mycothiol (reduced) + Bimane → 2 H+ + Bimane conjugated mycothiol (mtb) | cytosol | - | - | -
CIGAMS: Cys-1D-myo-inositol 2-deoxy-D-glucopyranoside synthase | ATP + L-Cysteine + 1D-myo-inositol 2-deoxy-D-glucopyranoside → AMP + 2 H+ + Diphosphate + Cys-1D-myo-inositol 2-deoxy-D-glucopyranoside | cytosol | - | WP_040085861.1 | -
CYTBD2 | 2 H+ [cytosol] + Menaquinol 8 [cytosol] + 0.5 O2 [cytosol] → H2O [cytosol] + Menaquinone 8 [cytosol] + 2 H+ [extracellular space] | several | - | WP_040086671.1 and WP_040086673.1 and WP_040086675.1 and WP_082028518.1 | -
MYCTR | NADP+ + 2 Mycothiol (reduced) ⇌ H+ + NADPH + Mycothiol (oxidized - dimer) | cytosol | - | WP_040086089.1 | -
MYCTR2 | Oxidized glutathione + 2 Mycothiol (reduced) ⇌ 2 Reduced glutathione + Mycothiol (oxidized - dimer) | cytosol | - | WP_040086089.1 | -

Genes: WP_040084618.1, WP_040086530.1, WP_040085861.1, WP_040086671.1, WP_040086673.1, WP_040086675.1, WP_082028518.1, WP_040085972.1, WP_040086089.1